Selenocysteinyl-tRNA(Sec) biosynthesis in Terrimicrobium sacchariphilum

Class: Aminoacyl-tRNA biosynthesis. Proteins placed by automatic annotation (unreviewed entries).

Sub-pathway: L-seryl-tRNA(Sec) from L-serine and tRNA(Sec)
Step 1 of 1: serine--tRNA ligase (EC 6.1.1.11). Genes: serS (TSACC_22606, A0A146GAC6)
  tRNA(Sec) + L-serine + ATP = L-seryl-tRNA(Sec) + AMP + diphosphate + H(+) [RHEA:42580]
  tRNA(Ser) + L-serine + ATP = L-seryl-tRNA(Ser) + AMP + diphosphate + H(+) [RHEA:12292]
